AGORA2 Nigerium massiliense SIT5: Reactions with no subsystem
Organism: Nigerium massiliense SIT5
1 reaction.

reaction | equation | compartment | EC | gene rule | PMID
bio1 | 0.0079397 10-Formyltetrahydrofolate + 0.0079397 2-Demethylmenaquinone 8 + 0.0079397 5-Methyltetrahydrofolate + 0.0079397 acyl carrier protein + 0.0018061 Peptidoglycan polymer (n subunits) + 0.0079397 Adenosylcobalamin + 0.0018061 Anteisoheptadecanoyllipoteichoic acid (n=24), linked, unsubstituted + 0.0018061 Anteisoheptadecanoyllipoteichoic acid (n=24), linked, N-acetyl-D-glucosamine + 0.0018061 Anteisoheptadecanoyllipoteichoic acid (n=24), linked, D-alanine substituted + 0.0018061 Anteisoheptadecanoyllipoteichoic acid (n=24), linked, glucose substituted + 0.26756 L-alanine + 0.0079397 S-Adenosyl-L-methionine + 0.1934 L-arginine + 0.14833 L-asparagine + 0.14833 L-aspartate + 41.2914 ATP + 0.0079397 calcium(2+) + 0.0079397 Chloride + 0.0085871 cardiolipin (tetraoctadecanoyl, n-C18:0) + 0.0085871 cardiolipin (14-methyl-hexadecanoyl, anteiso-C17) + 0.0085871 cardiolipin (15-methyl-hexadecanoyl, iso-C17) + 0.0079397 CoA + 0.0079397 Co2+ + 0.026124 CTP + 0.0079397 Cu2+ + 0.056954 L-cysteine + 0.0079528 dATP + 0.018915 dCTP + 0.018915 dGTP + DNA replication + 0.0079528 dTTP + 0.0079397 FAD + 0.0079397 Fe2+ + 0.0079397 Fe3+ + 0.261 L-glutamine + 0.261 L-glutamate + 0.40933 Glycine + 0.0018061 glycerol teichoic acid (n=45), linked, unsubstituted + 0.0018061 glycerol teichoic acid (n=45), linked, D-ala substituted + 0.0018061 glycerol teichoic acid (n=45), linked, glucose substituted + 0.0079397 Reduced glutathione + 0.042403 GTP + 41.257 H+ + 0.081948 L-histidine + 0.0018061 Isoheptadecanoyllipoteichoic acid (n=24), linked, unsubstituted + 0.0018061 Isoheptadecanoyllipoteichoic acid (n=24), linked, N-acetyl-D-glucosamine + 0.0018061 Isoheptadecanoyllipoteichoic acid (n=24), linked, D-alanine substituted + 0.0018061 Isoheptadecanoyllipoteichoic acid (n=24), linked, glucose substituted + 0.27043 L-isoleucine + 0.0079397 potassium + 0.34746 L-leucine + 0.3237 L-lysine + 0.1135 L-methionine + 0.0079397 magnesium + 0.0079397 Mn2+ + 0.0079397 Menaquinone 8 + 0.0079397 NAD+ + 0.0079397 NADP+ + 0.0085871 phosphatidylethanolamine (dioctadecanoyl, n-C18:0) + 0.0085871 Phosphatidylethanolamine (14-methyl-hexadecanoyl, anteiso-C17) + 0.0085871 Phosphatidylethanolamine (15-methyl-hexadecanoyl, iso-C17) + 0.0085871 Phosphatidylglycerol (dioctadecanoyl, n-C18:0) + 0.0085871 Phosphatidylglycerol (14-methyl-hexadecanoyl, anteiso-C17) + 0.0085871 Phosphatidylglycerol (15-methyl-hexadecanoyl, iso-C17) + 0.17619 L-phenylalanine + 0.0079397 Protoheme + 0.16103 L-proline + Protein biosynthesis + 0.0079397 Putrescine + 0.0079397 Pyridoxal 5-phosphate + 0.0079397 Ubiquinone-8 + 0.0079397 Riboflavin + RNA transcription + 0.21675 L-serine + 0.0079397 Siroheme + 0.0079397 sulfate + 0.0079397 Spermidine + 0.0018061 Stearoyllipoteichoic acid (n=24), linked, unsubstituted + 0.0018061 Stearoyllipoteichoic acid (n=24), linked, N-acetyl-D-glucosamine + 0.0018061 Stearoyllipoteichoic acid (n=24), linked, D-alanine substituted + 0.0018061 Stearoyllipoteichoic acid (n=24), linked, glucose substituted + 0.0018061 minor teichoic acid (acetylgalactosamine glucose phosphate, n=30) + 0.0079397 5,6,7,8-Tetrahydrofolate + 0.0079397 Thiamine diphosphate + 0.18684 L-threonine + 0.054496 L-tryptophan + 0.11104 L-tyrosine + 0.0018061 Undecaprenyl diphosphate + 0.028225 UTP + 0.30772 L-valine + 0.0079397 Zinc → 0.0072242 Peptidoglycan polymer (n-1 subunits) + 41.257 ADP + 0.0079397 apoprotein + Produced biomass + 0.0079397 Cobinamide + 0.0079397 5,6-Dimethylbenzimidazole + 45.354 H2O + 41.2491 phosphate + 0.18488 Diphosphate | cytoplasm | - | - | -